# RNA processing > pre-mRNA splicing > U1/U2/U4/U5-associated Sm accessory ribonucleoprotein complex > component Sm-G

Organism: Fragaria vesca
Source: MapMan bin assignment (PLAZA 5.0)

Genes assigned to this bin (1):
- FvH4_6g19160

Identifier: 16.2.2.7
Parent bin: RNA processing > pre-mRNA splicing > U1/U2/U4/U5-associated Sm accessory ribonucleoprotein complex
